IMP biosynthesis via de novo pathway in Penicillium decumbens

Class: Purine metabolism. Proteins placed by automatic annotation (unreviewed entries).

Sub-pathway: 5-amino-1-(5-phospho-D-ribosyl)imidazole from N(2)-formyl-N(1)-(5-phospho-D-ribosyl)glycinamide
Step 1 of 2: phosphoribosylformylglycinamidine synthase (EC 6.3.5.3). Genes: PENDEC_c035G06760 (A0A1V6NUS2)
  N(2)-formyl-N(1)-(5-phospho-beta-D-ribosyl)glycinamide + L-glutamine + ATP + H2O = 2-formamido-N(1)-(5-O-phospho-beta-D-ribosyl)acetamidine + L-glutamate + ADP + phosphate + H(+) [RHEA:17129]
Step 2 of 2: phosphoribosylformylglycinamidine cyclo-ligase (EC 6.3.3.1); phosphoribosylamine--glycine ligase (EC 6.3.4.13). Genes: PENDEC_c001G01923 (A0A1V6PNY6)
  2-formamido-N(1)-(5-O-phospho-beta-D-ribosyl)acetamidine + ATP = 5-amino-1-(5-phospho-beta-D-ribosyl)imidazole + ADP + phosphate + H(+) [RHEA:23032]
  5-phospho-beta-D-ribosylamine + glycine + ATP = N(1)-(5-phospho-beta-D-ribosyl)glycinamide + ADP + phosphate + H(+) [RHEA:17453]

Sub-pathway: 5-amino-1-(5-phospho-D-ribosyl)imidazole-4-carboxylate from 5-amino-1-(5-phospho-D-ribosyl)imidazole (carboxylase route)
Step 1 of 1: phosphoribosylaminoimidazole carboxylase (EC 4.1.1.21). Genes: PENDEC_c039G01272 (A0A1V6NRJ2), PENDEC_c018G03800 (A0A1V6P788)
  5-amino-1-(5-phospho-D-ribosyl)imidazole-4-carboxylate + H(+) = 5-amino-1-(5-phospho-beta-D-ribosyl)imidazole + CO2 [RHEA:10792]

Sub-pathway: 5-amino-1-(5-phospho-D-ribosyl)imidazole-4-carboxamide from 5-amino-1-(5-phospho-D-ribosyl)imidazole-4-carboxylate
Step 2 of 2: adenylosuccinate lyase (EC 4.3.2.2). Genes: PENDEC_c007G04208 (A0A1V6PEV8)
  N(6)-(1,2-dicarboxyethyl)-AMP = fumarate + AMP [RHEA:16853]
  (2S)-2-[5-amino-1-(5-phospho-beta-D-ribosyl)imidazole-4-carboxamido]succinate = 5-amino-1-(5-phospho-beta-D-ribosyl)imidazole-4-carboxamide + fumarate [RHEA:23920]

Sub-pathway: IMP from 5-formamido-1-(5-phospho-D-ribosyl)imidazole-4-carboxamide
Step 1 of 1: IMP cyclohydrolase (EC 3.5.4.10); phosphoribosylaminoimidazolecarboxamide formyltransferase (EC 2.1.2.3). Genes: PENDEC_c012G06659 (A0A1V6PBE8)
  IMP + H2O = 5-formamido-1-(5-phospho-D-ribosyl)imidazole-4-carboxamide [RHEA:18445]
  (6R)-10-formyltetrahydrofolate + 5-amino-1-(5-phospho-beta-D-ribosyl)imidazole-4-carboxamide = 5-formamido-1-(5-phospho-D-ribosyl)imidazole-4-carboxamide + (6S)-5,6,7,8-tetrahydrofolate [RHEA:22192]

Not placed at a step:
Other members. Genes: PENDEC_c003G05266 (A0A1V6PKN8)
